Organism: Salvia hispanica

Inferred computationally, by protein orthology, from the curated rice pathway; names of forms and residue numbers follow that pathway's proteins.

Steps (the source gives no order):

Step 1. CDP-DAG synthesis
Reaction: CTP [cytosol] + PA [cytosol] → CDP-DAG [endoplasmic reticulum membrane] + PPi [cytosol]
Catalyst: Homologues of phosphatidate cytidylyltransferase [endoplasmic reticulum membrane], phosphatidate cytidylyltransferase activity (EC 2.7.7.41)
Where:
  PA = phosphatidate(2-)
  CDP-DAG = CDP-diacylglycerol(2-)
  Homologues of phosphatidate cytidylyltransferase = any of g26906, g33671, g27436
Follows, from another pathway: Synthesis of phosphatidic acid
Leads on, in another pathway, to: Synthesis of phosphatidylserine

Step 2. phosphatidyl-glycerol+CDP-diacylglycerol-->Cardiolipin+CMP
Reaction: L-1-phosphatidyl-glycerol [mitochondrial inner membrane] + CDP-DAG [mitochondrial inner membrane] → cardiolipin [mitochondrial inner membrane] + CMP [mitochondrial matrix]
Catalyst: Homologues of cardiolipin synthase [mitochondrial inner membrane], cardiolipin synthase activity (EC 2.7.8)
Where:
  L-1-phosphatidyl-glycerol = an L-1-phosphatidyl-glycerol
  CMP = cytidine 5'-monophosphate(2-)
  Homologues of cardiolipin synthase = any of g18334, g9858

Participating genes (5): g18334, g26906, g27436, g33671, g9858

These steps make up the pathway: Cardiolipin biosynthesis
Plant Reactome R-SHI-1119260; GO: cardiolipin biosynthetic process (GO:0032049)

Part of: Fatty acid and lipid metabolism